One carbon pool by folate - Campylobacter mucosalis
KEGG pathway cmuc00670
Organism: Campylobacter mucosalis (Prokaryotes > Bacteria > Campylobacterota > Campylobacter)
Projected from a reference pathway through KEGG orthologs, so not all of it need apply to this organism.
Class: Metabolism > Metabolism of cofactors and vitamins

C1-unit interconversion, prokaryotes (module M00140, complete in this genome)
Step 1: Tetrahydrofolate <=> 5,10-Methylenetetrahydrofolate. 5,10-Methylenetetrahydrofolate + Glycine + H2O <=> Tetrahydrofolate + L-Serine (R00945, EC 2.1.2.1). Catalysed by glycine hydroxymethyltransferase: glyA (CMCT_0500).
Step 2: 5,10-Methylenetetrahydrofolate <=> 5,10-Methenyltetrahydrofolate. 5,10-Methylenetetrahydrofolate + NADP+ <=> 5,10-Methenyltetrahydrofolate + NADPH (R01220, EC 1.5.1.5). Catalysed by methylenetetrahydrofolate dehydrogenase (NADP+) / methenyltetrahydrofolate cyclohydrolase: folD (CMCT_1198).
Step 3: 5,10-Methenyltetrahydrofolate <=> 10-Formyltetrahydrofolate. 5,10-Methenyltetrahydrofolate + H2O <=> 10-Formyltetrahydrofolate + H+ (R01655, EC 3.5.4.9). Catalysed by methylenetetrahydrofolate dehydrogenase (NADP+) / methenyltetrahydrofolate cyclohydrolase: folD.
Step 4: 10-Formyltetrahydrofolate <=> Tetrahydrofolate. Tetrahydrofolate + Formate + ATP <=> ADP + Orthophosphate + 10-Formyltetrahydrofolate (R00943, EC 6.3.4.3). Catalysed by formate--tetrahydrofolate ligase: fhs (CMCT_1381).

Further reactions
  L-Methionine => S-Adenosyl-L-methionine. Orthophosphate + Diphosphate + S-Adenosyl-L-methionine <=> ATP + L-Methionine + H2O (R00177, EC 2.5.1.6). Catalysed by S-adenosylmethionine synthetase: metK (CMCT_1120).
  5,10-Methylenetetrahydrofolate <=> Tetrahydrofolate. 5,10-Methylenetetrahydrofolate + dUMP + NADPH + H+ <=> Tetrahydrofolate + dTMP + NADP+ (R06613, EC 2.1.1.148). Catalysed by thymidylate synthase (FAD): thyX (CMCT_1633).
  Folinic acid => 5,10-Methenyltetrahydrofolate. ATP + Folinic acid + H+ <=> ADP + Orthophosphate + 5,10-Methenyltetrahydrofolate (R02301, EC 6.3.3.2). Catalysed by 5-formyltetrahydrofolate cyclo-ligase: fau (CMCT_0956).
  5,10-Methenyltetrahydrofolate => Tetrahydrofolate. 5'-Phosphoribosylglycinamide + 5,10-Methenyltetrahydrofolate + H2O <=> 5'-Phosphoribosyl-N-formylglycinamide + Tetrahydrofolate (R04326, EC 2.1.2.2). Catalysed by phosphoribosylglycinamide formyltransferase 1: purN (CMCT_1551).
  10-Formyltetrahydrofolate <=> Tetrahydrofolate. 10-Formyltetrahydrofolate + 5'-Phosphoribosylglycinamide <=> Tetrahydrofolate + 5'-Phosphoribosyl-N-formylglycinamide (R04325, EC 2.1.2.2). Catalysed by phosphoribosylglycinamide formyltransferase 1: purN.
  10-Formyltetrahydrofolate <=> Tetrahydrofolate. 10-Formyltetrahydrofolate + 1-(5'-Phosphoribosyl)-5-amino-4-imidazolecarboxamide <=> Tetrahydrofolate + 1-(5'-Phosphoribosyl)-5-formamido-4-imidazolecarboxamide (R04560, EC 2.1.2.3). Catalysed by phosphoribosylaminoimidazolecarboxamide formyltransferase / IMP cyclohydrolase: purH (CMCT_1222).

Modules complete in this genome
  C1-unit interconversion, prokaryotes (M00140)
